Organism: Anacardium occidentale
Source: CashewCyc enzyme list, placed on PMN pathways by enzyme name (computationally predicted pathway/genome database)

Steps:
1. L-glutamine + 2-oxoglutarate + NADH + H+ => 2 L-glutamate + NAD+ (EC 1.4.1.14)
   enzyme: glutamate synthase, encoded by Anaoc.0018s0124, Anaoc.0010s0071

Genes (2): Anaoc.0018s0124, Anaoc.0010s0071

The pathway described above is: L-glutamate biosynthesis IV

Identifier: GLUGLNSYN-PWY
Synonyms: L-glutamate biosynthesis from L-glutamine
Pathway class: L-glutamate Biosynthesis
Part of: ammonia assimilation cycle I
Linked pathways: L-glutamine -> L-glutamine biosynthesis I
Evidence in the reference record: author statement, computational

Summary (from the reference record of this pathway):
Glutamate synthase (glutamine-oxoglutarate aminotransferase, GOGAT) is an important enzyme involved in ammonia (nitrogen) assimilation. Arabidopsis, like many other plants, has both NADH-dependent and Ferredoxin-dependent GOGAT (Fd-GOGAT). The ferredoxin-dependent GOGAT is the predominant form found in Arabidopsis (glutamate biosynthesis V).
